Protein translocation > peroxisome > importomer translocation system > receptor monoubiquitination system > membrane anchor component Pex22
Selaginella moellendorffii, MapMan bin assignment (PLAZA 5.0)

Identifier: 23.4.1.3.3
Parent bin: Protein translocation > peroxisome > importomer translocation system > receptor monoubiquitination system

Genes assigned to this bin (1):
- SMO356G0403
